A KEGG organism pathway
Organism: Neisseria leonii (Prokaryotes > Bacteria > Betaproteobacteria > Neisseria)
Genes are placed on KEGG's reference pathway by orthology. The organism may not use every step.
Only part of this genome's gene assignments is listed here.

Reaction sequence 1:
(1) Choline => Betaine aldehyde. Choline + Acceptor <=> Betaine aldehyde + Reduced acceptor (R01025, EC 1.1.99.1). Catalysed by choline dehydrogenase: betA (ORY85_08990).
(2) Betaine aldehyde => Betaine. Betaine aldehyde + NAD+ + H2O <=> Betaine + NADH + 2 H+ (R02565, EC 1.2.1.8). Catalysed by betaine-aldehyde dehydrogenase: betB (ORY85_08980). Alternatively: Betaine aldehyde + NADP+ + H2O <=> Betaine + NADPH + 2 H+ (R02566, EC 1.2.1.8). Catalysed by betaine-aldehyde dehydrogenase: betB.

Reaction sequence 2 (genes listed for only part of it):
(1) Tetrahydrofolate <=> 5,10-Methylenetetrahydrofolate. 5,10-Methylenetetrahydrofolate + Glycine + H2O <=> Tetrahydrofolate + L-Serine (R00945, EC 2.1.2.1). Catalysed by glycine hydroxymethyltransferase: glyA (ORY85_01640).
(2) 5,10-Methylenetetrahydrofolate <=> 5,10-Methenyltetrahydrofolate. 5,10-Methylenetetrahydrofolate + NADP+ <=> 5,10-Methenyltetrahydrofolate + NADPH (R01220, EC 1.5.1.5). Catalysed by methylenetetrahydrofolate dehydrogenase (NADP+) / methenyltetrahydrofolate cyclohydrolase: folD (ORY85_06060).
(3) 5,10-Methenyltetrahydrofolate <=> 10-Formyltetrahydrofolate. 5,10-Methenyltetrahydrofolate + H2O <=> 10-Formyltetrahydrofolate + H+ (R01655, EC 3.5.4.9). Catalysed by methylenetetrahydrofolate dehydrogenase (NADP+) / methenyltetrahydrofolate cyclohydrolase: folD.
(4) 10-Formyltetrahydrofolate <=> Tetrahydrofolate. Reaction R00943.

Further reactions:
L-Methionine => S-Adenosyl-L-methionine. Orthophosphate + Diphosphate + S-Adenosyl-L-methionine <=> ATP + L-Methionine + H2O (R00177, EC 2.5.1.6). Catalysed by S-adenosylmethionine synthetase: metK (ORY85_06665).
Tetrahydrofolate <=> 5,10-Methylenetetrahydrofolate. [Protein]-S8-aminomethyldihydrolipoyllysine + Tetrahydrofolate <=> Dihydrolipoylprotein + 5,10-Methylenetetrahydrofolate + Ammonia (R04125, EC 2.1.2.10). Catalysed by glycine cleavage system T protein (aminomethyltransferase): gcvT (ORY85_02145).
5,10-Methylenetetrahydrofolate => 5-Methyltetrahydrofolate. 5-Methyltetrahydrofolate + NAD+ <=> 5,10-Methylenetetrahydrofolate + NADH + H+ (R07168, EC 1.5.1.54). Catalysed by methylenetetrahydrofolate reductase (NADH): metF (ORY85_06155).
5,10-Methenyltetrahydrofolate => Folinic acid. Folinic acid <=> 5,10-Methenyltetrahydrofolate + H2O (R02300, EC 2.1.2.10). Catalysed by glycine cleavage system T protein (aminomethyltransferase): gcvT.
5,10-Methenyltetrahydrofolate => Tetrahydrofolate. 5'-Phosphoribosylglycinamide + 5,10-Methenyltetrahydrofolate + H2O <=> 5'-Phosphoribosyl-N-formylglycinamide + Tetrahydrofolate (R04326, EC 2.1.2.2). Catalysed by phosphoribosylglycinamide formyltransferase 1: purN (ORY85_02480).
10-Formyltetrahydrofolate <=> Tetrahydrofolate. 10-Formyltetrahydrofolate + 5'-Phosphoribosylglycinamide <=> Tetrahydrofolate + 5'-Phosphoribosyl-N-formylglycinamide (R04325, EC 2.1.2.2). Catalysed by phosphoribosylglycinamide formyltransferase 1: purN.
10-Formyltetrahydrofolate <=> Tetrahydrofolate. 10-Formyltetrahydrofolate + 1-(5'-Phosphoribosyl)-5-amino-4-imidazolecarboxamide <=> Tetrahydrofolate + 1-(5'-Phosphoribosyl)-5-formamido-4-imidazolecarboxamide (R04560, EC 2.1.2.3). Catalysed by phosphoribosylaminoimidazolecarboxamide formyltransferase / IMP cyclohydrolase: purH (ORY85_08720).

Other genes on the map:
gcvP (ORY85_02190): glycine cleavage system P protein (glycine dehydrogenase) [K00281; EC 1.4.4.2]
ORY85_09715: dihydrolipoyl dehydrogenase [K00382; EC 1.8.1.4]
gcvH (ORY85_02155): glycine cleavage system H protein [K02437]

The pathway described above: One carbon pool by folate - Neisseria leonii
KEGG pathway nln00670
Class: Metabolism > Metabolism of cofactors and vitamins

Modules complete in this genome:
Betaine biosynthesis, choline => betaine (M00555)
Glycine cleavage system (M00621)
